Organism: Aureococcus anophagefferens. Proteins placed by automatic annotation (unreviewed entries).

Member: very-long-chain (3R)-3-hydroxyacyl-CoA dehydratase (EC 4.2.1.134). Genes: AURANDRAFT_29797 (F0YFF4)
  a very-long-chain (3R)-3-hydroxyacyl-CoA = a very-long-chain (2E)-enoyl-CoA + H2O [RHEA:45812]
Other members. Genes: AURANDRAFT_38612 (F0YI68)

Pathway: fatty acid biosynthesis (lipid metabolism) in Aureococcus anophagefferens.
